Peptidoglycan biosynthesis in Brachybacterium avium

Class: Cell wall biogenesis. Proteins placed by automatic annotation (unreviewed entries).

Member: D-alanine--D-alanine ligase (EC 6.3.2.4). Genes: ddl (CFK39_01670, A0A220UAJ8)
  2 D-alanine + ATP = D-alanyl-D-alanine + ADP + phosphate + H(+) [RHEA:11224]
Member: UDP-N-acetylmuramate dehydrogenase (EC 1.3.1.98). Genes: murB (CFK39_03065, A0A220UA01)
  UDP-N-acetyl-alpha-D-muramate + NADP(+) = UDP-N-acetyl-3-O-(1-carboxyvinyl)-alpha-D-glucosamine + NADPH + H(+) [RHEA:12248]
Member: glutamate racemase (EC 5.1.1.3). Genes: murI (CFK39_02435, A0A220UAE5)
  L-glutamate = D-glutamate [RHEA:12813]
Member: UDP-N-acetylmuramoyl-L-alanine--D-glutamate ligase (EC 6.3.2.9). Genes: murD (CFK39_13380, A0A220UEW4)
  UDP-N-acetyl-alpha-D-muramoyl-L-alanine + D-glutamate + ATP = UDP-N-acetyl-alpha-D-muramoyl-L-alanyl-D-glutamate + ADP + phosphate + H(+) [RHEA:16429]
Member: UDP-N-acetylglucosamine 1-carboxyvinyltransferase (EC 2.5.1.7). Genes: murA (CFK39_01690, A0A220UA37)
  phosphoenolpyruvate + UDP-N-acetyl-alpha-D-glucosamine = UDP-N-acetyl-3-O-(1-carboxyvinyl)-alpha-D-glucosamine + phosphate [RHEA:18681]
Member: UDP-N-acetylmuramate--L-alanine ligase (EC 6.3.2.8). Genes: murC (CFK39_13395, A0A220UEK0)
  UDP-N-acetyl-alpha-D-muramate + L-alanine + ATP = UDP-N-acetyl-alpha-D-muramoyl-L-alanine + ADP + phosphate + H(+) [RHEA:23372]
Member: UDP-N-acetylmuramoyl-L-alanyl-D-glutamate--2,6-diaminopimelate ligase (EC 6.3.2.13). Genes: murE (CFK39_13365, A0A220UFG0)
  UDP-N-acetyl-alpha-D-muramoyl-L-alanyl-D-glutamate + meso-2,6-diaminopimelate + ATP = UDP-N-acetyl-alpha-D-muramoyl-L-alanyl-gamma-D-glutamyl-meso-2,6-diaminopimelate + ADP + phosphate + H(+) [RHEA:23676]
Member: UDP-N-acetylmuramoyl-tripeptide--D-alanyl-D-alanine ligase (EC 6.3.2.10). Genes: murF (CFK39_13370, A0A220UFZ5)
  D-alanyl-D-alanine + UDP-N-acetyl-alpha-D-muramoyl-L-alanyl-gamma-D-glutamyl-meso-2,6-diaminopimelate + ATP = UDP-N-acetyl-alpha-D-muramoyl-L-alanyl-gamma-D-glutamyl-meso-2,6-diaminopimeloyl-D-alanyl-D-alanine + ADP + phosphate + H(+) [RHEA:28374]
Member: phospho-N-acetylmuramoyl-pentapeptide-transferase (EC 2.7.8.13). Genes: mraY (CFK39_13375, A0A220UEH0)
  UDP-N-acetyl-alpha-D-muramoyl-L-alanyl-gamma-D-glutamyl-meso-2,6-diaminopimeloyl-D-alanyl-D-alanine + di-trans,octa-cis-undecaprenyl phosphate = di-trans,octa-cis-undecaprenyl diphospho-N-acetyl-alpha-D-muramoyl-L-alanyl-D-glutamyl-meso-2,6-diaminopimeloyl-D-alanyl-D-alanine + UMP [RHEA:28386]
Member: undecaprenyldiphospho-muramoylpentapeptide beta-N-acetylglucosaminyltransferase (EC 2.4.1.227). Genes: murG (CFK39_13390, A0A220UER5)
  di-trans,octa-cis-undecaprenyl diphospho-N-acetyl-alpha-D-muramoyl-L-alanyl-D-glutamyl-meso-2,6-diaminopimeloyl-D-alanyl-D-alanine + UDP-N-acetyl-alpha-D-glucosamine = di-trans,octa-cis-undecaprenyl diphospho-[N-acetyl-alpha-D-glucosaminyl-(1->4)]-N-acetyl-alpha-D-muramoyl-L-alanyl-D-glutamyl-meso-2,6-diaminopimeloyl-D-alanyl-D-alanine + UDP + H(+) [RHEA:31227]
